Creation of C4 and C2 activators

Organism: Sus scrofa
Source: Reactome R-SSC-166786

Inferred computationally, by protein orthology, from the curated human pathway; names of forms and residue numbers follow that pathway's proteins.

Parent pathway: Initial triggering of complement
Child pathways:
- Classical antibody-mediated complement activation
- Lectin pathway of complement activation

References, PMID: 12396008, 10679061, 11044372, 6906228, 15199963, 70787

Genes (sub-pathways included) (95): A0A075B7H8, A0A075B7H9, A0A075B7I5, A0A075B7I6, A0A075B7I9, A0A075B7J0, A0A0A0MY58, A0A286ZIM1, A0A286ZJL9, A0A286ZKR7, A0A286ZLN6, A0A286ZMU4, A0A286ZP42, A0A286ZQH2, A0A286ZSX6, A0A286ZU07, A0A286ZUL8, A0A287A3T6, A0A287A7S8, A0A287AA42, A0A287ADE7, A0A287AE51, A0A287AKW2, A0A287ALJ6, A0A287AM45, A0A287AM58, A0A287ANU5, A0A287AP28, A0A287APG4, A0A287ATE3, A0A287AU93, A0A287AUR4, A0A287AWH3, A0A287AWQ8, A0A287AYC4, A0A287B1Y4, A0A287B5G0, A0A287BDV3, A0A287BH28, A0A287BHK5, A0A287BLH9, A0A287BMT4, A0A287BNX9, A0A287BRE1, A0A5G2NLY0, A0A5G2Q7F8, A0A5G2Q7Q6, A0A5G2QXT5, A0A5G2R9V1, A0A8W4F7N5, A0A8W4F807, A0A8W4F8U6, A0A8W4F9I3, A0A8W4FA34, A0A8W4FAN5, A0A8W4FC15, A0A8W4FC67, A0A8W4FDG3, A0A8W4FEK6, A0A8W4FEL9, A0A8W4FHQ3, A0A8W4FHY5, A0A8W4FI53, A0A8W4FJA1, A0A8W4FJL3, A0A8W4FLJ3, A0A8W4FMG3, A0A8W4FMI6, A0A8W4FN37, A0A8W4FNE8, A0A8W4FQ38, A0A8W4FQC5, A0A8W4FRI5, C1QA, C1QB, C1QC, C1R, C1S, COLEC10, COLEC11, CRP, F1S9H7, F1STC2, F1STC3, F1STC5, FCN1, FCN2, I3L6U3, I3LBK0, IGLL1, LOC100125542, MASP1, MASP2, MBL2, P01846